Organism: Utricularia gibba
Source: MapMan bin assignment (PLAZA 5.0)

Genes assigned to this bin (4):
unitig_899.g15100, unitig_46.g18242, unitig_736.g22274, unitig_22.g6724

MapMan bin: RNA biosynthesis > transcriptional regulation > transcriptional repression > transcriptional co-repressor (AFP/NINJA)
Identifier: 15.5.51.3
Parent bin: RNA biosynthesis > transcriptional regulation > transcriptional repression
